L-serine biosynthesis in Anas zonorhyncha

Class: Amino-acid biosynthesis. Proteins placed by automatic annotation (unreviewed entries).

Sub-pathway: L-serine from 3-phospho-D-glycerate
Step 1 of 3: phosphoglycerate dehydrogenase (EC 1.1.1.95). Genes: ENSAZOG00000012105.1 (A0A8B9V6Y0)
  (2R)-3-phosphoglycerate + NAD(+) = 3-phosphooxypyruvate + NADH + H(+) [RHEA:12641]
Step 2 of 3: phosphoserine transaminase (EC 2.6.1.52). Genes: ENSAZOG00000014947.1 (A0A8B9VJC8)
  O-phospho-L-serine + 2-oxoglutarate = 3-phosphooxypyruvate + L-glutamate [RHEA:14329]
Step 3 of 3: phosphoserine phosphatase (EC 3.1.3.3). Genes: ENSAZOG00000012439.1 (A0A8B9V9H1)
  O-phospho-L-serine + H2O = L-serine + phosphate [RHEA:21208]
  O-phospho-D-serine + H2O = D-serine + phosphate [RHEA:24873]
